Histidine biosynthesis in Mesoflavibacter profundi YC1039

Genome GCF_014764305.1 (Bacteroidota); 10 of 11 orthologous groups present.

- PrsA, Phosphoribosylpyrophosphate synthetase (COG0462; EC 2.7.6.1): IFB02_RS07010 (WP_106687450.1, 313 aa)
- HisG, ATP phosphoribosyltransferase (COG0040; EC 2.4.2.17): IFB02_RS12690 (WP_191072843.1, 285 aa)
- HisI2, Phosphoribosyl-ATP pyrophosphohydrolase (COG0140; EC 3.6.1.31): IFB02_RS12655 (WP_106688734.1, 199 aa)
- HisI1, Phosphoribosyl-AMP cyclohydrolase (COG0139; EC 3.5.4.19): IFB02_RS12655 (WP_106688734.1, 199 aa)
- HisA, Phosphoribosylformimino-5-aminoimidazole carboxamide ribonucleotide (ProFAR) isomerase (COG0106; EC 5.3.1.16): IFB02_RS12665 (WP_191072838.1, 244 aa)
- HisF, Imidazole glycerol-phosphate, synthase subunit (COG0107; EC 4.3.2.10): IFB02_RS12660 (WP_191072837.1, 251 aa)
- HisH, Imidazole glycerol-phosphate synthase, glutamine amidotransferase subunit (COG0118; EC 4.3.2.10): IFB02_RS12670 (WP_191072839.1, 193 aa)
- HisB2, Imidazole glycerol-phosphate dehydratase (COG0131; EC 4.2.1.19): IFB02_RS12675 (WP_191072840.1, 377 aa)
- HisB1/GmhB, Histidinol phosphatase, HAD superfamily (COG0241; EC 3.1.3.15): IFB02_RS12675 (WP_191072840.1, 377 aa)
- HisD, Histidinol dehydrogenase (COG0141; EC 1.1.1.23): IFB02_RS12685 (WP_191072842.1, 426 aa)
Not found in this genome: HIS2 (COG1387)
